Organism: Gracilimonas mengyeensis. Proteins placed by automatic annotation (unreviewed entries).

Other members. Genes: SAMN06265219_105196 (A0A521CIF0), SAMN06265219_12025 (A0A521FIX2)

Pathway: purine nucleoside salvage (purine metabolism) in Gracilimonas mengyeensis.
